Predicted complex CLGN-DAD1-DDOST-LMF2 and others
Organism: Homo sapiens
Complex Portal accession: CPX-12372

Components:
- CLGN (Calmegin, UniProt O14967)
- RPN1 (Dolichyl-diphosphooligosaccharide--protein glycosyltransferase subunit 1, UniProt P04843)
- DDOST (Dolichyl-diphosphooligosaccharide--protein glycosyltransferase 48 kDa subunit, UniProt P39656)
- DAD1 (Dolichyl-diphosphooligosaccharide--protein glycosyltransferase subunit DAD1, UniProt P61803)
- STT3B (Dolichyl-diphosphooligosaccharide--protein glycosyltransferase subunit STT3B, UniProt Q8TCJ2)
- LMF2 (Lipase maturation factor 2, UniProt Q9BU23)
- MAGT1 (Dolichyl-diphosphooligosaccharide--protein glycosyltransferase subunit MAGT1, UniProt Q9H0U3)
- TMEM231 (Transmembrane protein 231, UniProt Q9H6L2)

hu.MAP: huMAP3_07211.1
Evidence: machine learning method evidence used in automatic assertion (ECO:0008004)